A KEGG organism pathway
Organism: Vagococcus zengguangii (Prokaryotes > Bacteria > Bacilli > Vagococcus)
Genes are placed on KEGG's reference pathway by orthology. The organism may not use every step.
Only part of this genome's gene assignments is listed here.

[Reactions]
- Lactosylceramide => Glucosylceramide. Lactosylceramide + H2O <=> Glucosylceramide + D-Galactose (R03355, EC 3.2.1.23). Catalysed by beta-galactosidase: FA707_04115.

This pathway is Sphingolipid metabolism - Vagococcus zengguangii.
KEGG pathway vao00600
Class: Metabolism > Lipid metabolism
